Organism: Phycomyces blakesleeanus NRRL 1555(-). Proteins placed by automatic annotation (unreviewed entries).

Sub-pathway: L-tryptophan from chorismate
Step 4 of 5: indole-3-glycerol-phosphate synthase (EC 4.1.1.48); phosphoribosylanthranilate isomerase (EC 5.3.1.24); anthranilate synthase (EC 4.1.3.27). Genes: PHYBLDRAFT_124173 (A0A162UG04)
  1-(2-carboxyphenylamino)-1-deoxy-D-ribulose 5-phosphate + H(+) = (1S,2R)-1-C-(indol-3-yl)glycerol 3-phosphate + CO2 + H2O [RHEA:23476]
  N-(5-phospho-beta-D-ribosyl)anthranilate = 1-(2-carboxyphenylamino)-1-deoxy-D-ribulose 5-phosphate [RHEA:21540]
  chorismate + L-glutamine = anthranilate + pyruvate + L-glutamate + H(+) [RHEA:21732]
Step 5 of 5: tryptophan synthase (EC 4.2.1.20). Genes: PHYBLDRAFT_186906 (A0A167MRZ0)
  (1S,2R)-1-C-(indol-3-yl)glycerol 3-phosphate + L-serine = D-glyceraldehyde 3-phosphate + L-tryptophan + H2O [RHEA:10532]

Not placed at a step:
Other members. Genes: PHYBLDRAFT_132158 (A0A167NJU0)

Pathway: L-tryptophan biosynthesis (amino-acid biosynthesis) in Phycomyces blakesleeanus NRRL 1555(-).
